EMBL GEMs Saccharothrix syringae NRRL B 16468: Fatty Acid Metabolism
Organism: Saccharothrix syringae NRRL B 16468
11 reactions and 6 genes.
The model file names no subsystems; reactions are grouped by the subsystem or pathway that their identifiers have in BiGG, VMH, KEGG or MetaCyc, so a group may be only a fragment of its pathway.

reaction | equation | compartment | EC | gene rule | PMID
FAO10 | ATP + 9 Coenzyme A + 7 Flavin adenine dinucleotide oxidized + 8 H2O + 8 Nicotinamide adenine dinucleotide + Octadecenoate (n-C18:1) -> 9 Acetyl-CoA + AMP + 7 Flavin adenine dinucleotide reduced + 8 H+ + 8 Nicotinamide adenine dinucleotide - reduced + Diphosphate | cytosol | - | WP_033430629.1 and WP_033430630.1 and WP_033435376.1 and WP_051766145.1 | -
FAO11 | ATP + 8 Coenzyme A + 6 Flavin adenine dinucleotide oxidized + 7 H2O + Hexadecenoate (n-C16:1) + 7 Nicotinamide adenine dinucleotide -> 8 Acetyl-CoA + AMP + 6 Flavin adenine dinucleotide reduced + 7 H+ + 7 Nicotinamide adenine dinucleotide - reduced + Diphosphate | cytosol | - | WP_033430629.1 and WP_033430630.1 and WP_033435376.1 and WP_051766145.1 | -
FAS140: Fatty acid synthase  n C140 | Dodecanoate (n-C12:0) + 3 H+ + Malonyl-CoA + 2 Nicotinamide adenine dinucleotide phosphate - reduced -> CO2 + Coenzyme A + H2O + 2 Nicotinamide adenine dinucleotide phosphate + Tetradecanoate (n-C14:0) | cytosol | 2.3.1.85 | WP_033427504.1 | -
FAO1: Fatty acid oxidation (tetradecanoate) | ATP + 7 Coenzyme A + 6 Flavin adenine dinucleotide oxidized + 6 H2O + 6 Nicotinamide adenine dinucleotide + Tetradecanoate (n-C14:0) -> 7 Acetyl-CoA + AMP + 6 Flavin adenine dinucleotide reduced + 6 H+ + 6 Nicotinamide adenine dinucleotide - reduced + Diphosphate | cytosol | - | WP_033430629.1 and WP_033430630.1 and WP_033435376.1 and WP_051766145.1 | -
MCD: Malonyl-CoA Decarboxylase cytoplasmic | H+ + Malonyl-CoA -> Acetyl-CoA + CO2 | cytosol | 4.1.1.9 | WP_033427859.1 | -
PLCD | H2O + Phosphatidyl 1D myo inositol -> 1,2-Diacyl-sn-glycerol (dihexadecanoyl, n-C16:0) + H+ + 1D-myo-Inositol 1-phosphate | cytosol | - | - | -
PLIPA1E160 | H2O + Phosphatidylethanolamine (dihexadecanoyl, n-C16:0) -> 2-Acyl-sn-glycero-3-phosphoethanolamine (n-C16:0) + H+ + Hexadecanoate (n-C16:0) | cytosol | 3.1.1.32 | - | -
FAO2: Fatty acid oxidation (n-C16:0) | ATP + 8 Coenzyme A + 7 Flavin adenine dinucleotide oxidized + 7 H2O + Hexadecanoate (n-C16:0) + 7 Nicotinamide adenine dinucleotide -> 8 Acetyl-CoA + AMP + 7 Flavin adenine dinucleotide reduced + 7 H+ + 7 Nicotinamide adenine dinucleotide - reduced + Diphosphate | cytosol | - | WP_033430629.1 and WP_033430630.1 and WP_033435376.1 and WP_051766145.1 | -
PLIPA1E180 | H2O + Phosphatidylethanolamine (dioctadecanoyl, n-C18:0) -> 2-Acyl-sn-glycero-3-phosphoethanolamine (n-C18:0) + H+ + Octadecanoate (n-C18:0) | cytosol | 3.1.1.32 | - | -
FAO3: Fatty acid oxidation (octadecanoate) | ATP + 9 Coenzyme A + 8 Flavin adenine dinucleotide oxidized + 8 H2O + 8 Nicotinamide adenine dinucleotide + Octadecanoate (n-C18:0) -> 9 Acetyl-CoA + AMP + 8 Flavin adenine dinucleotide reduced + 8 H+ + 8 Nicotinamide adenine dinucleotide - reduced + Diphosphate | cytosol | - | WP_033430629.1 and WP_033430630.1 and WP_033435376.1 and WP_051766145.1 | -
FAS200 | 3 H+ + Malonyl-CoA + 2 Nicotinamide adenine dinucleotide phosphate - reduced + Octadecanoate (n-C18:0) -> CO2 + Coenzyme A + H2O + 2 Nicotinamide adenine dinucleotide phosphate + Arachidic acid | cytosol | - | - | -